Coenzyme metabolism > tetrapyrrol biosynthesis > protoporphyrin IX formation
Phyllostachys edulis, MapMan bin assignment (PLAZA 5.0)

Identifier: 7.12.4
Parent bin: Coenzyme metabolism > tetrapyrrol biosynthesis
Child terms with annotated genes: Coenzyme metabolism > tetrapyrrol biosynthesis > protoporphyrin IX formation > uroporphyrinogen III decarboxylase (4); Coenzyme metabolism > tetrapyrrol biosynthesis > protoporphyrin IX formation > coproporphyrinogen III oxidase activities (4); Coenzyme metabolism > tetrapyrrol biosynthesis > protoporphyrin IX formation > protoporphyrinogen IX oxidase (1)

Coenzyme metabolism > tetrapyrrol biosynthesis > protoporphyrin IX formation > uroporphyrinogen III decarboxylase (4):
- PH02Gene12428
- PH02Gene20943
- PH02Gene26504
- PH02Gene33680

Coenzyme metabolism > tetrapyrrol biosynthesis > protoporphyrin IX formation > coproporphyrinogen III oxidase activities (4):
PH02Gene01749, PH02Gene16612, PH02Gene32753, PH02Gene38364

Coenzyme metabolism > tetrapyrrol biosynthesis > protoporphyrin IX formation > protoporphyrinogen IX oxidase (1):
PH02Gene42445
